A KEGG organism pathway
Organism: Streptomyces akebiae (Prokaryotes > Bacteria > Actinomycetota > Streptomyces)
The steps and any description are KEGG's general ones. This genome's genes are matched to them by orthology.

[Reaction sequence 1]
1. Nitrate => Nitrite. Nitrite + Acceptor + H2O <=> Nitrate + Reduced acceptor (R00798, EC 1.7.99.-). Catalysed by assimilatory nitrate reductase electron transfer subunit: K1J60_29915, K1J60_44020; nitrate reductase / nitrite oxidoreductase, alpha subunit: K1J60_01100; nitrate reductase / nitrite oxidoreductase, beta subunit: narH (K1J60_01105); assimilatory nitrate reductase catalytic subunit: K1J60_29980, K1J60_44015; nitrate reductase gamma subunit: narI (K1J60_01115). Alternatively: Nitrate + Hydroquinone <=> Nitrite + Quinone + H2O (R09497, EC 1.7.5.1). Catalysed by nitrate reductase / nitrite oxidoreductase, alpha subunit: K1J60_01100; nitrate reductase / nitrite oxidoreductase, beta subunit: narH; nitrate reductase gamma subunit: narI.
2. Nitrite => Ammonia. Ammonia + 3 NAD+ + 2 H2O <=> Nitrite + 3 NADH + 3 H+ (R00787, EC 1.7.1.15). Catalysed by nitrite reductase (NADH) large subunit: nirB (K1J60_29910), K1J60_44025; nitrite reductase (NADH) small subunit: nirD (K1J60_29905).

[Further reactions]
  Carbamoyl phosphate => Carbamate. ATP + Carbamate <=> ADP + Carbamoyl phosphate (R01395, EC 2.7.2.2). Catalysed by carbamate kinase: K1J60_01075.
  Ammonia => L-Glutamine. ATP + L-Glutamate + Ammonia <=> ADP + Orthophosphate + L-Glutamine (R00253, EC 6.3.1.2). Catalysed by glutamine synthetase: K1J60_02935, K1J60_32470, K1J60_32610, glnA (K1J60_32665), K1J60_36305.
  L-Glutamate <=> Ammonia. L-Glutamate + NAD+ + H2O <=> 2-Oxoglutarate + Ammonia + NADH + H+ (R00243, EC 1.4.1.2, 1.4.1.3). Catalysed by glutamate dehydrogenase (NAD(P)+): K1J60_05240, K1J60_19070; glutamate dehydrogenase: K1J60_26875.
  L-Glutamate <=> Ammonia. L-Glutamate + NADP+ + H2O <=> 2-Oxoglutarate + Ammonia + NADPH + H+ (R00248, EC 1.4.1.13, 1.4.1.3). Catalysed by glutamate dehydrogenase (NAD(P)+): K1J60_05240, K1J60_19070; glutamate synthase (NADPH) large chain: gltB (K1J60_33555); glutamate synthase (NADPH) small chain: K1J60_33560, K1J60_33925.
  L-Glutamine => L-Glutamate. 2 L-Glutamate + NADP+ <=> L-Glutamine + 2-Oxoglutarate + NADPH + H+ (R00114, EC 1.4.1.13). Catalysed by glutamate synthase (NADPH) large chain: gltB; glutamate synthase (NADPH) small chain: K1J60_33560, K1J60_33925.
  CO2 => HCO3-. HCO3- + H+ <=> CO2 + H2O (R10092, EC 4.2.1.1). Catalysed by carbonic anhydrase: K1J60_10640, K1J60_11150, K1J60_19220, K1J60_29890, K1J60_33215; carbonic anhydrase: K1J60_01690.
  2-Nitropropane => Nitrite. Ethylnitronate + Oxygen + Reduced FMN <=> Acetaldehyde + Nitrite + FMN + H2O (R00025, EC 1.13.12.16). Catalysed by nitronate monooxygenase: K1J60_29480.

[Other genes on the map]
  K1J60_01095: MFS transporter [K02575]
  K1J60_27125: NarK/NasA family nitrate transporter [K02575]
  K1J60_43985: NarK/NasA family nitrate transporter [K02575]

This pathway is Nitrogen metabolism - Streptomyces akebiae.
KEGG pathway sakb00910
Class: Metabolism > Energy metabolism

[Modules complete in this genome]
  Dissimilatory nitrate reduction, nitrate => ammonia (M00530)
